Pathway: Peroxisome - Tritonibacter mobilis
KEGG pathway rmb04146
Organism: Tritonibacter mobilis (Prokaryotes > Bacteria > Alphaproteobacteria > Tritonibacter)
Derived from the reference map by orthology, which does not show that the pathway is active here.
Class: Cellular Processes > Transport and catabolism

Peroxisomes are essential organelles that play a key role in redox signalling and lipid homeostasis. They contribute to many crucial metabolic processes such as fatty acid oxidation, biosynthesis of ether lipids and free radical detoxification. The biogenesis of peroxisomes starts with the early peroxins PEX3, PEX16 and PEX19 and proceeds via several steps. The import of membrane proteins into peroxisomes needs PEX19 for recognition, targeting and insertion via docking at PEX3. Matrix proteins in the cytosol are recognized by peroxisomal targeting signals (PTS) and transported to the docking complex at the peroxisomal membrane. Peroxisomes' deficiencies lead to severe and often fatal inherited peroxisomal disorders (PD). PDs are usually classified in two groups. The first group is disorders of peroxisome biogenesis which include Zellweger syndrome, and the second group is single peroxisomal enzyme deficiencies.

Genes
- K529_012110: CoA-transferase [K01796; EC 5.1.99.4]
- K529_000635: long-chain fatty acid--CoA ligase [K01897; EC 6.2.1.3]
- K529_018250: NADH pyrophosphatase [K03426; EC 3.6.1.22]
- K529_018605: decarboxylase [K01578; EC 4.1.1.9]
- K529_004155: septum site-determining protein [K00830; EC 2.6.1.44, 2.6.1.45, 2.6.1.51]
- K529_002160: isocitrate dehydrogenase [K00031; EC 1.1.1.42]
- K529_009640: hydroxymethylglutaryl-CoA lyase [K01640; EC 4.1.3.4]
- K529_018500: hydroxymethylglutaryl-CoA lyase [K01640; EC 4.1.3.4]
- K529_008515: superoxide dismutase [K04564; EC 1.15.1.1]
